A KEGG organism pathway
Organism: Clostridium saccharoperbutylacetonicum (Prokaryotes > Bacteria > Clostridia > Clostridium)
Derived from the reference map by orthology, which does not show that the pathway is active here.

[Interactions and regulation (reference wiring, genes placed by orthology)]
Cspa_c21330 [bla2]/Cspa_c23660 [bla2] inhibits beta-Lactam antibiotics.
beta-Lactam antibiotics inhibits pbpA1, Cspa_c52350 [mrdA] and the complex of nolG group (nolG, Cspa_c22190 [acrB], Cspa_c39940 [acrB], Cspa_c47320 [acrB]) + Cspa_c22180 [acrA] group (Cspa_c22180 [acrA], Cspa_c37820 [acrA], Cspa_c39930 [acrA], Cspa_c47330 [acrA], Cspa_c51520 [acrA]).
beta-Lactam antibiotics indirectly activates oppA group (oppA, oppB, oppC2, oppD2, appF4, Cspa_c04660 [oppA]).
beta-Lactam antibiotics activates blaR/Cspa_c27990 [blaR1]/Cspa_c35780 [blaR1].
blaR/Cspa_c27990 [blaR1]/Cspa_c35780 [blaR1] inhibits blaI/Cspa_c11560 [blaI].

[Genes]
Cspa_c04660: ABC-type oligopeptide transport system, periplasmic component [K15580]
oppA (Cspa_c56110): oligopeptide-binding protein OppA [K15580]
oppB (Cspa_c56150): oligopeptide transport system permease protein OppB [K15581]
oppC2 (Cspa_c56140): oligopeptide transport system permease protein OppC [K15582]
oppD2 (Cspa_c56130): oligopeptide transport ATP-binding protein OppD [K15583]
appF4 (Cspa_c56120): oligopeptide transport ATP-binding protein AppF [K10823]
blaR (Cspa_c16070): regulatory protein BlaR1 [K02172]
Cspa_c27990: hypothetical protein [K02172]
Cspa_c28900: beta-lactamase class
Cspa_c35780: peptidase M56, BlaR1 [K02172]
Cspa_c11560: transcriptional repressor, CopY family [K02171]
blaI (Cspa_c16060): penicillinase repressor BlaI [K02171]
Cspa_c22180: RND family efflux transporter, MFP subunit [K03585]
Cspa_c37820: multidrug resistance efflux pump [K03585]
Cspa_c39930: RND family efflux transporter, MFP subunit [K03585]
Cspa_c47330: RND family efflux transporter, MFP subunit [K03585]
Cspa_c51520: RND family efflux transporter, MFP subunit [K03585]
Cspa_c22190: cation/multidrug efflux pump [K18138]
nolG (Cspa_c37810): nodulation protein NolG [K18138]
Cspa_c39940: cation/multidrug efflux pump [K18138]
Cspa_c47320: cation/multidrug efflux pump [K18138]
pbpA1 (Cspa_c44770): penicillin-binding protein 1A [K05366; EC 2.4.99.28, 3.4.16.4]
Cspa_c52350: cell division protein FtsI/penicillin-binding protein 2 [K05515; EC 3.4.16.4]
Cspa_c21330: Zn-dependent hydrolase, glyoxylase [K17837; EC 3.5.2.6]
Cspa_c23660: Zn-dependent hydrolase, including glyoxylase [K17837; EC 3.5.2.6]

The pathway described above: beta-Lactam resistance - Clostridium saccharoperbutylacetonicum
KEGG pathway csr01501
Class: Human Diseases > Drug resistance: antimicrobial
